Glycosylphosphatidylinositol-anchor biosynthesis in Gordonia namibiensis NBRC 108229

Class: Glycolipid biosynthesis. Proteins placed by automatic annotation (unreviewed entries).

Other members. Genes: GONAM_15_00650 (K6X7M2)
